Organism: Desulfosoma caldarium. Proteins placed by automatic annotation (unreviewed entries).

Sub-pathway: CMP-3-deoxy-D-manno-octulosonate from 3-deoxy-D-manno-octulosonate and CTP
Step 1 of 1: 3-deoxy-manno-octulosonate cytidylyltransferase (EC 2.7.7.38). Genes: kdsB (EDC27_1545, A0A3N1UQY7)
  3-deoxy-alpha-D-manno-oct-2-ulosonate + CTP = CMP-3-deoxy-beta-D-manno-octulosonate + diphosphate [RHEA:23448]

Pathway: CMP-3-deoxy-D-manno-octulosonate biosynthesis (nucleotide-sugar biosynthesis) in Desulfosoma caldarium.
